3',5'-cyclic AMP degradation in Todus mexicanus

Class: Purine metabolism. Proteins placed by automatic annotation (unreviewed entries).

Sub-pathway: AMP from 3',5'-cyclic AMP
Step 1 of 1: 3',5'-cyclic-AMP phosphodiesterase (EC 3.1.4.53). Genes: Pde4b_2 (TODMEX_R09067, A0A851DG05)
  3',5'-cyclic AMP + H2O = AMP + H(+) [RHEA:25277]
